Cardiolipin biosynthesis

Organism: Humulus lupulus
Source: Plant Reactome R-HLH-1119260; GO: cardiolipin biosynthetic process (GO:0032049)

Inferred computationally, by protein orthology, from the curated rice pathway; names of forms and residue numbers follow that pathway's proteins.

Part of: Fatty acid and lipid metabolism

Steps:

1. CDP-DAG synthesis
Equation: CTP [cytosol] + PA [cytosol] => CDP-DAG [endoplasmic reticulum membrane] + PPi [cytosol]
Catalyst: Phosphatidate cytidylyltransferase [endoplasmic reticulum membrane], phosphatidate cytidylyltransferase activity (EC 2.7.7.41)
Where:
  PA = phosphatidate(2-)
  CDP-DAG = CDP-diacylglycerol(2-)
  Phosphatidate cytidylyltransferase = any of HUMLU_hap_000092F_019.g3.t1, HUMLU_hap_009357F.g1.t1
Leads on, in another pathway, to: Synthesis of phosphatidylserine (in Phospholipid biosynthesis I)

Genes (2): HUMLU_hap_000092F_019.g3.t1, HUMLU_hap_009357F.g1.t1